Organism: Eutrema salsugineum
Source: PlantRegMap
Method: promoter motif matches that lie in conserved elements or pass the FunTFBS conservation filter

Targets with a functional binding site (FunTFBS) (21):
Thhalv10004150m.g, Thhalv10012492m.g, Thhalv10013208m.g, Thhalv10017374m.g, Thhalv10017908m.g, Thhalv10017952m.g, Thhalv10018119m.g, Thhalv10018125m.g, Thhalv10018611m.g, Thhalv10019425m.g, Thhalv10019900m.g, Thhalv10020375m.g, Thhalv10021998m.g, Thhalv10023428m.g, Thhalv10024417m.g, Thhalv10024996m.g, Thhalv10025322m.g, Thhalv10025727m.g, Thhalv10025900m.g, Thhalv10028736m.g, Thhalv10028923m.g

Targets with a motif in a conserved element (103):
Thhalv10021277m.g, Thhalv10023828m.g, Thhalv10026563m.g, Thhalv10012740m.g, Thhalv10025311m.g, Thhalv10018010m.g, Thhalv10020160m.g, Thhalv10005656m.g, Thhalv10022443m.g, Thhalv10013786m.g, Thhalv10017400m.g, Thhalv10002584m.g, Thhalv10007868m.g, Thhalv10006952m.g, Thhalv10009692m.g, Thhalv10010395m.g, Thhalv10005601m.g, Thhalv10022574m.g, Thhalv10023287m.g, Thhalv10018439m.g, Thhalv10000988m.g, Thhalv10022701m.g, Thhalv10017537m.g, Thhalv10020955m.g, Thhalv10002689m.g,
Thhalv10021597m.g, Thhalv10013224m.g, Thhalv10005629m.g, Thhalv10002404m.g, Thhalv10017992m.g, Thhalv10028306m.g, Thhalv10021508m.g, Thhalv10009121m.g, Thhalv10007812m.g, Thhalv10004197m.g, Thhalv10018427m.g, Thhalv10014756m.g, Thhalv10007763m.g, Thhalv10019951m.g, Thhalv10024429m.g, Thhalv10025806m.g, Thhalv10005280m.g, Thhalv10019525m.g, Thhalv10020532m.g, Thhalv10003612m.g, Thhalv10018917m.g, Thhalv10027454m.g, Thhalv10021097m.g, Thhalv10007131m.g, Thhalv10009087m.g,
Thhalv10028526m.g, Thhalv10015695m.g, Thhalv10021956m.g, Thhalv10024245m.g, Thhalv10000965m.g, Thhalv10016422m.g, Thhalv10019450m.g, Thhalv10020566m.g, Thhalv10011158m.g, Thhalv10026090m.g, Thhalv10006259m.g, Thhalv10026238m.g, Thhalv10008618m.g, Thhalv10009743m.g, Thhalv10014759m.g, Thhalv10016425m.g, Thhalv10018402m.g, Thhalv10027613m.g, Thhalv10019969m.g, Thhalv10026023m.g, Thhalv10021626m.g, Thhalv10017386m.g, Thhalv10027497m.g, Thhalv10002456m.g, Thhalv10021049m.g,
Thhalv10008200m.g, Thhalv10025810m.g, Thhalv10026036m.g, Thhalv10024758m.g, Thhalv10002415m.g, Thhalv10011387m.g, Thhalv10028405m.g, Thhalv10016239m.g, Thhalv10024175m.g, Thhalv10003974m.g, Thhalv10004826m.g, Thhalv10017209m.g, Thhalv10022488m.g, Thhalv10023381m.g, Thhalv10007622m.g, Thhalv10013073m.g, Thhalv10006892m.g, Thhalv10026476m.g, Thhalv10025845m.g, Thhalv10026234m.g, Thhalv10019871m.g, Thhalv10005986m.g, Thhalv10009186m.g, Thhalv10022284m.g, Thhalv10016427m.g,
Thhalv10026470m.g, Thhalv10025566m.g, Thhalv10016359m.g

Regulon: Thhalv10009634m.g targets
